N(7)-methylguanine-tRNA biosynthesis in Flavobacterium araucananum

Class: tRNA modification. Proteins placed by automatic annotation (unreviewed entries).

Member: tRNA (guanine(46)-N(7))-methyltransferase (EC 2.1.1.33). Genes: trmB (B0A64_01215, A0A227PI83)
  guanosine(46) in tRNA + S-adenosyl-L-methionine = N(7)-methylguanosine(46) in tRNA + S-adenosyl-L-homocysteine [RHEA:42708]
